# Bacterial chemotaxis - Dactylosporangium vinaceum NRRL B-16297
KEGG pathway dvc02030
Organism: Dactylosporangium vinaceum NRRL B-16297 (Prokaryotes > Bacteria > Actinomycetota > Dactylosporangium)
Derived from the reference map by orthology, which does not show that the pathway is active here.
Class: Cellular Processes > Cell motility

Chemotaxis is the process by which cells sense chemical gradients in their environment and then move towards more favorable conditions. In chemotaxis, events at the receptors control autophosphorylation of the CheA histidine kinase, and the phosphohistidine is the substrate for the response regulator CheY, which catalyzes the transfer of the phosphoryl group to a conserved aspartate. The resulting CheY-P can interact with the switch mechanism in the motor. This interaction causes a change in behavior, such as in direction or speed of rotation of flagella.

Interactions and regulation (reference wiring, genes placed by orthology):
- Dvina_34915 [cheA]/Dvina_47215 [cheA] activates Dvina_11550 [cheY] group (Dvina_11550 [cheY], Dvina_11620 [cheY], Dvina_47175 [cheY], Dvina_47185 [cheY]) and cheB group (cheB, Dvina_28780 [cheB], Dvina_30750 [cheB], Dvina_47195 [cheB]) by phosphorylation.
- cheB group activates and inhibits Dvina_04390 [mcp] group (Dvina_04390 [mcp], Dvina_11030 [mcp], Dvina_12285 [mcp], Dvina_16175 [mcp], Dvina_20205 [mcp], Dvina_20300 [mcp], Dvina_22350 [mcp], Dvina_23120 [mcp], Dvina_24150 [mcp], Dvina_25255 [mcp], Dvina_27055 [mcp], Dvina_28500 [mcp], Dvina_28990 [mcp], Dvina_30380 [mcp], Dvina_30595 [mcp], Dvina_31780 [mcp], Dvina_31825 [mcp], Dvina_32905 [mcp], Dvina_34485 [mcp], Dvina_35040 [mcp], Dvina_44970 [mcp], Dvina_46865 [mcp], Dvina_47205 [mcp], Dvina_48325 [mcp]) by demethylation.
- Dvina_04390 [mcp] group activates the complex of Dvina_22355 [cheW] group (Dvina_22355 [cheW], Dvina_34925 [cheW], Dvina_34935 [cheW], Dvina_47210 [cheW]) + Dvina_34915 [cheA]/Dvina_47215 [cheA].
- Dvina_11550 [cheY] group acts indirectly on the complex of fliN + Dvina_47055 [fliM] + fliG.
- The complex of fliN + Dvina_47055 [fliM] + fliG acts indirectly on the complex of Dvina_47040 [motA] + Dvina_26660 [motB]/Dvina_47045 [motB].
- Dvina_28790 [cheR]/Dvina_34930 [cheR]/Dvina_47190 [cheR] activates and inhibits Dvina_04390 [mcp] group by methylation.
- Dvina_13290 [cheX] group (Dvina_13290 [cheX], Dvina_15315 [cheX], Dvina_17575 [cheX], Dvina_28935 [cheX], Dvina_47180 [cheX]) inhibits Dvina_11550 [cheY] group by dephosphorylation.
- fliN inhibits Dvina_11550 [cheY] group by dephosphorylation.
- Maltose activates Dvina_26985 [malE].
- D-Ribose activates Dvina_24475 [rbsB]/Dvina_46180 [rbsB].

Genes:
- Dvina_04390: methyl-accepting chemotaxis protein [K03406]
- Dvina_11030: hypothetical protein [K03406]
- Dvina_12285: methyl-accepting chemotaxis protein [K03406]
- Dvina_16175: methyl-accepting chemotaxis protein [K03406]
- Dvina_20205: methyl-accepting chemotaxis protein [K03406]
- Dvina_20300: HAMP domain-containing protein [K03406]
- Dvina_22350: PAS domain S-box protein [K03406]
- Dvina_23120: methyl-accepting chemotaxis protein [K03406]
- Dvina_24150: methyl-accepting chemotaxis protein [K03406]
- Dvina_25255: methyl-accepting chemotaxis protein [K03406]
- Dvina_27055: methyl-accepting chemotaxis protein [K03406]
- Dvina_28500: chemotaxis protein [K03406]
- Dvina_28990: methyl-accepting chemotaxis protein [K03406]
- Dvina_30380: methyl-accepting chemotaxis protein [K03406]
- Dvina_30595: MCP four helix bundle domain-containing protein [K03406]
- Dvina_31780: methyl-accepting chemotaxis protein [K03406]
- Dvina_31825: methyl-accepting chemotaxis protein [K03406]
- Dvina_32905: GAF domain-containing protein [K03406]
- Dvina_34485: PilZ domain-containing protein [K03406]
- Dvina_35040: methyl-accepting chemotaxis protein [K03406]
- Dvina_44970: methyl-accepting chemotaxis protein [K03406]
- Dvina_46865: methyl-accepting chemotaxis protein [K03406]
- Dvina_47205: methyl-accepting chemotaxis protein [K03406]
- Dvina_48325: methyl-accepting chemotaxis protein [K03406]
- Dvina_26985: maltose ABC transporter substrate-binding protein [K10108]
- Dvina_24475: sugar ABC transporter substrate-binding protein [K10439]
- Dvina_46180: substrate-binding domain-containing protein [K10439]
- Dvina_34915: response regulator [K03407; EC 2.7.13.3]
- Dvina_47215: chemotaxis protein CheW [K03407; EC 2.7.13.3]
- Dvina_22355: chemotaxis protein CheW [K03408]
- Dvina_34925: chemotaxis protein CheW [K03408]
- Dvina_34935: chemotaxis protein CheW [K03408]
- Dvina_47210: chemotaxis protein CheW [K03408]
- Dvina_11550: response regulator [K03413]
- Dvina_11620: response regulator [K03413]
- Dvina_47175: response regulator [K03413]
- Dvina_47185: response regulator [K03413]
- Dvina_13290: chemotaxis protein CheX [K03409]
- Dvina_15315: chemotaxis protein CheX [K03409]
- Dvina_17575: chemotaxis protein CheX [K03409]
- Dvina_28935: chemotaxis protein CheX [K03409]
- Dvina_47180: chemotaxis protein CheX [K03409]
- Dvina_28780: chemotaxis protein CheB [K03412; EC 3.1.1.61, 3.5.1.44]
- Dvina_30750: chemotaxis protein CheB [K03412; EC 3.1.1.61, 3.5.1.44]
- cheB (Dvina_34910): chemotaxis-specific protein-glutamate methyltransferase CheB [K03412; EC 3.1.1.61, 3.5.1.44]
- Dvina_47195: chemotaxis response regulator protein-glutamate methylesterase [K03412; EC 3.1.1.61, 3.5.1.44]
- Dvina_28790: PAS domain-containing protein [K00575; EC 2.1.1.80]
- Dvina_34930: methyltransferase domain-containing protein [K00575; EC 2.1.1.80]
- Dvina_47190: chemotaxis protein CheR [K00575; EC 2.1.1.80]
- fliG (Dvina_46990): flagellar motor switch protein FliG [K02410]
- Dvina_47055: flagellar motor switch protein FliM [K02416]
- fliN (Dvina_47060): flagellar motor switch protein FliN [K02417]
- Dvina_47040: flagellar motor protein [K02556]
- Dvina_26660: flagellar motor protein MotB [K02557]
- Dvina_47045: flagellar motor protein MotB [K02557]
